Organism: Thermoanaerobacterium aotearoense SCUT27. Proteins placed by automatic annotation (unreviewed entries).

Sub-pathway: cob(II)yrinate a,c-diamide from sirohydrochlorin (anaerobic route)
Step 6 of 10: cobalt-precorrin-5B (C(1))-methyltransferase (EC 2.1.1.195). Genes: cbiD (V518_2267, W9E9N0)
  Co-precorrin-5B + S-adenosyl-L-methionine = Co-precorrin-6A + S-adenosyl-L-homocysteine [RHEA:26285]
Step 10 of 10: cobyrinate a,c-diamide synthase (glutamine-hydrolyzing) (EC 6.3.5.11). Genes: cbiA (V518_2372, W9ECP5)
  cob(II)yrinate + 2 L-glutamine + 2 ATP + 2 H2O = cob(II)yrinate a,c diamide + 2 L-glutamate + 2 ADP + 2 phosphate + 2 H(+) [RHEA:26289]

Sub-pathway: adenosylcobalamin from cob(II)yrinate a,c-diamide
Step 2 of 7: corrinoid adenosyltransferase (EC 2.5.1.17). Genes: V518_0038 (W9EJG6)
  2 cob(II)yrinate a,c diamide + reduced [electron-transfer flavoprotein] + 2 ATP = 2 adenosylcob(III)yrinate a,c-diamide + 2 triphosphate + oxidized [electron-transfer flavoprotein] + 3 H(+) [RHEA:11528]
  2 cob(II)alamin + reduced [electron-transfer flavoprotein] + 2 ATP = 2 adenosylcob(III)alamin + 2 triphosphate + oxidized [electron-transfer flavoprotein] + 3 H(+) [RHEA:28671]
Step 5 of 7: adenosylcobinamide-phosphate guanylyltransferase (EC 2.7.7.62); adenosylcobinamide kinase (EC 2.7.1.156). Genes: V518_2366 (W9E7L5)
  adenosylcob(III)inamide phosphate + GTP + H(+) = adenosylcob(III)inamide-GDP + diphosphate [RHEA:22712]
  adenosylcob(III)inamide + GTP = adenosylcob(III)inamide phosphate + GDP + H(+) [RHEA:15765]
  adenosylcob(III)inamide + ATP = adenosylcob(III)inamide phosphate + ADP + H(+) [RHEA:15769]
Step 7 of 7: adenosylcobinamide-GDP ribazoletransferase (EC 2.7.8.26). Genes: cobS (V518_2365, W9E7P8)
  alpha-ribazole 5'-phosphate + adenosylcob(III)inamide-GDP = adenosylcob(III)alamin 5'-phosphate + GMP + H(+) [RHEA:23560]
  alpha-ribazole + adenosylcob(III)inamide-GDP = adenosylcob(III)alamin + GMP + H(+) [RHEA:16049]

Not placed at a step:
Member: threonine-phosphate decarboxylase (EC 4.1.1.81). Genes: V518_2367 (W9ECP0)
  O-phospho-L-threonine + H(+) = (R)-1-aminopropan-2-yl phosphate + CO2 [RHEA:11492]
Other members. Genes: cobQ (V518_2371, W9E7L7), V518_2260 (W9E7N4), V518_2265 (W9E7N6), cobD (V518_2370, W9E7Q0), cbiM (V518_2259, W9E7R6), V518_2264 (W9E7R8), cbiN (V518_2258, W9E947), V518_2263 (W9E949), V518_2268 (W9E951), V518_2261 (W9ECS6), V518_2266 (W9ECT0)

Pathway: adenosylcobalamin biosynthesis (cofactor biosynthesis) in Thermoanaerobacterium aotearoense SCUT27.
